Vitamins and Cofactor Biosynthesis in Vibrio coralliilyticus OCN014
Subsystem of EMBL GEMs Vibrio coralliilyticus OCN014, a genome-scale metabolic model of Vibrio coralliilyticus OCN014. It holds 4 reactions and 2 genes.
The model file names no subsystems; reactions are grouped by the subsystem or pathway that their identifiers have in BiGG, VMH, KEGG or MetaCyc, so a group may be only a fragment of its pathway.

reaction | equation | compartment | EC | gene rule | PMID
Acyl Carrier Protein Synthase | CoA + H2O → 2 H+ + Pantetheine 4'-phosphate + Adenosine 3',5'-bisphosphate | cytosol | 3.6.1.- | WP_021457455.1 | -
Hydroxymethylpyrimidine kinase (CTP) | 4-Amino-5-hydroxymethyl-2-methylpyrimidine + CTP → 4-Amino-2-methyl-5-phosphomethylpyrimidine + CDP + H+ | cytosol | - | WP_040122209.1 | -
Hydroxymethylpyrimidine kinase (UTP) | 4-Amino-5-hydroxymethyl-2-methylpyrimidine + UTP → 4-Amino-2-methyl-5-phosphomethylpyrimidine + H+ + UDP | cytosol | - | WP_040122209.1 | -
Hydroxymethylpyrimidine kinase (GTP) | 4-Amino-5-hydroxymethyl-2-methylpyrimidine + GTP → 4-Amino-2-methyl-5-phosphomethylpyrimidine + GDP + H+ | cytosol | - | WP_040122209.1 | -

Genes: WP_021457455.1, WP_040122209.1